# Homologous recombination - Candidatus Peribacter riflensis
KEGG pathway prf03440
Organism: Candidatus Peribacter riflensis (Prokaryotes > Bacteria > Bacteria incertae sedis > Peribacter)
Genes are placed on KEGG's reference pathway by orthology. The organism may not use every step.
Only part of this genome's gene assignments is listed here.
Class: Genetic Information Processing > Replication and repair

[Genes]
* PeribacterA2_0757: polyribonucleotide nucleotidyltransferase [K00962; EC 2.7.7.8]
* PeribacterA2_0991: DNA polymerase III subunit delta' [K02341; EC 2.7.7.7]
* PeribacterA2_0431: recombination protein RecA [K03553]
